Adenosylcobalamin biosynthesis in Methanocaldococcus villosus KIN24-T80

Class: Cofactor biosynthesis. Proteins placed by automatic annotation (unreviewed entries).

Sub-pathway: cob(II)yrinate a,c-diamide from sirohydrochlorin (anaerobic route)
Step 1 of 10: sirohydrochlorin cobaltochelatase (EC 4.99.1.3); sirohydrochlorin nickelchelatase (EC 4.99.1.11). Genes: cbiX (J422_03933, N6V1L5)
  Co-sirohydrochlorin + 2 H(+) = sirohydrochlorin + Co(2+) [RHEA:15893]
  Ni-sirohydrochlorin + 2 H(+) = sirohydrochlorin + Ni(2+) [RHEA:52796]
Step 6 of 10: cobalt-precorrin-5B (C(1))-methyltransferase (EC 2.1.1.195). Genes: cbiD (J422_04800, N6UUL3)
  Co-precorrin-5B + S-adenosyl-L-methionine = Co-precorrin-6A + S-adenosyl-L-homocysteine [RHEA:26285]
Step 8 of 10: cobalt-precorrin-6B (C(15))-methyltransferase [decarboxylating] (EC 2.1.1.196). Genes: cbiT (J422_05489, N6VXL1)
  Co-precorrin-6B + S-adenosyl-L-methionine = Co-precorrin-7 + S-adenosyl-L-homocysteine + CO2 [RHEA:36067]
Step 10 of 10: cobyrinate a,c-diamide synthase (glutamine-hydrolyzing) (EC 6.3.5.11); Ni-sirohydrochlorin a,c-diamide synthase (EC 6.3.5.12). Genes: cbiA (J422_00436, N6V3E3)
  cob(II)yrinate + 2 L-glutamine + 2 ATP + 2 H2O = cob(II)yrinate a,c diamide + 2 L-glutamate + 2 ADP + 2 phosphate + 2 H(+) [RHEA:26289]
  Ni-sirohydrochlorin + 2 L-glutamine + 2 ATP + 2 H2O = Ni-sirohydrochlorin a,c-diamide + 2 L-glutamate + 2 ADP + 2 phosphate + 2 H(+) [RHEA:52896]

Sub-pathway: adenosylcobalamin from cob(II)yrinate a,c-diamide
Step 7 of 7: adenosylcobinamide-GDP ribazoletransferase (EC 2.7.8.26). Genes: cobS (J422_01695, N6VZF5)
  alpha-ribazole 5'-phosphate + adenosylcob(III)inamide-GDP = adenosylcob(III)alamin 5'-phosphate + GMP + H(+) [RHEA:23560]
  alpha-ribazole + adenosylcob(III)inamide-GDP = adenosylcob(III)alamin + GMP + H(+) [RHEA:16049]

Not placed at a step:
Other members. Genes: J422_06070 (N6UTS2), cbiM (J422_00265, N6UWW3), J422_06543 (N6V051), J422_04078 (N6V1I4), J422_01006 (N6V345), J422_02859 (N6VR44), cobD (J422_02454, N6VR67), cbiC (J422_04323, N6VSE7), cbiN (J422_00270, N6VSI6), cobQ (J422_03094, N6VYV6)
